Photosynthesis > photophosphorylation > chlororespiration > NADH dehydrogenase-like (NDH) complex > lumen subcomplex L > component PnsL1
Chenopodium quinoa, MapMan bin assignment (MapMan store resource 546)

Identifier: 1.1.8.1.4.1
Parent bin: Photosynthesis > photophosphorylation > chlororespiration > NADH dehydrogenase-like (NDH) complex > lumen subcomplex L

Genes assigned to this bin (2):
- aur62035952-ra
- aur62022518-ra
